A KEGG organism pathway
Organism: Charadrius vociferus (killdeer) (Eukaryotes > Animals > Birds > other Neoaves)
Genes are placed on KEGG's reference pathway by orthology. The organism may not use every step.

Reaction sequence 1:
Step 1: Uracil <=> 5,6-Dihydrouracil. 5,6-Dihydrouracil + NADP+ <=> Uracil + NADPH + H+ (R00978, EC 1.3.1.2). Catalysed by dihydropyrimidine dehydrogenase (NADP+): DPYD (104286331).
Step 2: 5,6-Dihydrouracil <=> 3-Ureidopropionate. 5,6-Dihydrouracil + H2O <=> 3-Ureidopropionate (R02269, EC 3.5.2.2). Catalysed by dihydropyrimidinase: DPYS (104292421).
Step 3: 3-Ureidopropionate <=> beta-Alanine. 3-Ureidopropionate + H2O <=> beta-Alanine + CO2 + Ammonia (R00905, EC 3.5.1.6). Catalysed by beta-ureidopropionase: UPB1 (104293702).
Step 4: New starting compound: Thymine => (R)-5,6-Dihydrothymine. (R)-5,6-Dihydrothymine + NADP+ <=> Thymine + NADPH + H+ (R01415, EC 1.3.1.2). Catalysed by dihydropyrimidine dehydrogenase (NADP+): DPYD.
Step 5: (R)-5,6-Dihydrothymine => (R)-3-Ureidoisobutyrate. (R)-5,6-Dihydrothymine + H2O <=> (R)-3-Ureidoisobutyrate (R03055, EC 3.5.2.2). Catalysed by dihydropyrimidinase: DPYS.
Step 6: (R)-3-Ureidoisobutyrate => (R)-3-Amino-2-methylpropanoate. (R)-3-Ureidoisobutyrate + H2O <=> (R)-3-Amino-2-methylpropanoate + CO2 + Ammonia (R04666, EC 3.5.1.6). Catalysed by beta-ureidopropionase: UPB1.

Reaction sequence 2 (genes listed for only part of it):
Step 1: Propanoyl-CoA <=> Propenoyl-CoA. Electron-transferring flavoprotein + Propanoyl-CoA <=> Reduced electron-transferring flavoprotein + Propenoyl-CoA (R04432, EC 1.3.8.1). Catalysed by butyryl-CoA dehydrogenase: ACADS (104289620). Alternatively: Propanoyl-CoA + Oxygen <=> Propenoyl-CoA + Hydrogen peroxide (R12356, EC 1.3.3.6). Catalysed by acyl-CoA oxidase: ACOX3 (104291307), ACOX1 (104281769).
Step 2: Propenoyl-CoA <=> 3-Hydroxypropionyl-CoA. 3-Hydroxypropionyl-CoA <=> Propenoyl-CoA + H2O (R03045, EC 4.2.1.17). Catalysed by enoyl-CoA hydratase: ECHS1 (104283523); enoyl-CoA hydratase / 3-hydroxyacyl-CoA dehydrogenase / 3,2-trans-enoyl-CoA isomerase: EHHADH (104288562); enoyl-CoA hydratase / long-chain 3-hydroxyacyl-CoA dehydrogenase: HADHA (104291167).
Step 3: 3-Hydroxypropionyl-CoA <=> 3-Hydroxypropanoate. 3-Hydroxypropanoate + CoA <=> 3-Hydroxypropionyl-CoA + H2O (R03158, EC 3.1.2.4). Catalysed by 3-hydroxyisobutyryl-CoA hydrolase: HIBCH (104291021).
Step 4: 3-Hydroxypropanoate <=> 3-Oxopropanoate. Reaction R01608. No gene is listed for this step.
Step 5: 3-Oxopropanoate => Acetyl-CoA. 3-Oxopropanoate + CoA + NAD+ <=> Acetyl-CoA + CO2 + NADH + H+ (R00705, EC 1.2.1.18, 1.2.1.27). Catalysed by malonate-semialdehyde dehydrogenase (acetylating) / methylmalonate-semialdehyde dehydrogenase: ALDH6A1 (104288198). Alternatively: 3-Oxopropanoate + CoA + NADP+ <=> Acetyl-CoA + CO2 + NADPH + H+ (R00706, EC 1.2.1.18). Catalysed by malonate-semialdehyde dehydrogenase (acetylating) / methylmalonate-semialdehyde dehydrogenase: ALDH6A1.

Further reactions:
- beta-Alanine <=> 3-Oxopropanoate. beta-Alanine + 2-Oxoglutarate <=> 3-Oxopropanoate + L-Glutamate (R00908, EC 2.6.1.19). Catalysed by 4-aminobutyrate aminotransferase / (S)-3-amino-2-methylpropionate transaminase: ABAT (104284555).
- Carnosine => beta-Alanine + L-Histidine. Carnosine + H2O <=> beta-Alanine + L-Histidine (R01166, EC 3.4.13.18, 3.4.13.20). Catalysed by beta-Ala-His dipeptidase: CNDP1 (104287197); cytosolic nonspecific dipeptidase: CNDP2 (104287196).
- beta-Alanyl-N(pi)-methyl-L-histidine => beta-Alanine. beta-Alanyl-N(pi)-methyl-L-histidine + H2O <=> beta-Alanine + N(pi)-Methyl-L-histidine (R03288, EC 3.4.13.20). Catalysed by beta-Ala-His dipeptidase: CNDP1.
- L-Aspartate => beta-Alanine. L-Aspartate <=> beta-Alanine + CO2 (R00489, EC 4.1.1.11, 4.1.1.15). Catalysed by glutamate decarboxylase: GAD2 (104291345), 104285486, GAD1 (104294890); sulfinoalanine decarboxylase / aspartate 1-decarboxylase: GADL1 (104292570), 104290321.
- Malonyl-CoA => Acetyl-CoA. Malonyl-CoA <=> Acetyl-CoA + CO2 (R00233, EC 4.1.1.9). Catalysed by malonyl-CoA decarboxylase: MLYCD (104282821).
- Spermine => Spermidine + 3-Aminopropanal. Spermine + Oxygen + H2O <=> Spermidine + 3-Aminopropanal + Hydrogen peroxide (R09076, EC 1.5.3.16). Catalysed by spermine oxidase: SMOX (104284203).
- 3-Aminopropanal => beta-Alanine. 3-Aminopropanal + NAD+ + H2O <=> beta-Alanine + NADH + H+ (R00904, EC 1.2.1.3, 1.2.1.5). Catalysed by aldehyde dehydrogenase (NAD+): ALDH2 (104282223), 104284374, 104284405; aldehyde dehydrogenase (NAD(P)+): 104293649, 104293650; aldehyde dehydrogenase family 9 member A1: ALDH9A1 (104293413); aldehyde dehydrogenase family 7 member A1: ALDH7A1 (104294242).
- 4-Aminobutyraldehyde => 4-Aminobutanoate. 4-Aminobutyraldehyde + NAD+ + H2O <=> 4-Aminobutanoate + NADH + H+ (R02549, EC 1.2.1.3). Catalysed by aldehyde dehydrogenase (NAD+): ALDH2, 104284374, 104284405; aldehyde dehydrogenase family 9 member A1: ALDH9A1; aldehyde dehydrogenase family 7 member A1: ALDH7A1.
- 1,3-Diaminopropane => 3-Aminopropanal. 1,3-Diaminopropane + Oxygen + H2O <=> 3-Aminopropanal + Ammonia + Hydrogen peroxide (R03139, EC 1.4.3.21). Catalysed by primary-amine oxidase: 104295748, 104295846, 104295942.

Compounds on the reference map, across all species:
Acetyl-CoA; L-Aspartate; Malonyl-CoA; beta-Alanine; Propanoyl-CoA; Uracil; L-Histidine; 3-Oxopropanoate; Spermidine; 4-Aminobutanoate; Malonate; Carnosine; 5,6-Dihydrouracil; 4-Aminobutyraldehyde; Spermine; Propynoate; Pantothenate; Propenoyl-CoA; 1,3-Diaminopropane; 3-Hydroxypropanoate; N-Acetyl-beta-alanine; beta-Alanyl-N(pi)-methyl-L-histidine; beta-Alanyl-CoA; 3-Ureidopropionate; D-4'-Phosphopantothenate; Quinolinate; beta-Alanyl-L-arginine; beta-Alanyl-L-lysine; 3-Aminopropanal; 3-Hydroxypropionyl-CoA; beta-Nitropropanoate; 3-Aminopropiononitrile

Name of this pathway: beta-Alanine metabolism - Charadrius vociferus (killdeer)
KEGG pathway cvf00410
Class: Metabolism > Metabolism of other amino acids

Modules complete in this genome:
- Pyrimidine degradation, uracil => beta-alanine, thymine => 3-aminoisobutanoate (M00046)

Related pathways:
- Fatty acid biosynthesis; Pyrimidine metabolism; Alanine, aspartate and glutamate metabolism; Arginine and proline metabolism; Propanoate metabolism; Pantothenate and CoA biosynthesis
